One subsystem of EMBL GEMs Streptococcus caballi DSM 19004, a genome-scale metabolic model of Streptococcus caballi DSM 19004: 4 reactions and 1 gene.
The model file names no subsystems; reactions are grouped by the subsystem or pathway that their identifiers have in BiGG, VMH, KEGG or MetaCyc, so a group may be only a fragment of its pathway.

1. Murein L,D-endopeptidase (murein5px3p) (periplasm)
   H2O + Two disacharide linked murein units, pentapeptide corsslinked tripeptide (A2pm->A2pm) (middle of chain) => Two linked disacharide pentapeptide and tripeptide murein units (uncrosslinked, middle of chain)  (periplasm)
   Genes: WP_018363622.1

2. Murein lytic transglycosylase (murein4p3p) (periplasm)
   Two linked disacharide tetrapeptide and tripeptide murein units (uncrosslinked, middle of chain) => N-Acetyl-D-glucosamine(anhydrous)N-Acetylmuramyl-tripeptide + N-Acetyl-D-glucosamine(anhydrous)N-Acetylmuramyl-tetrapeptide  (periplasm)

3. N-Acetyl-D-glucosamine(anhydrous)N-Acetylmuramyl-tripeptide amidase (periplasm)
   N-Acetyl-D-glucosamine(anhydrous)N-Acetylmuramyl-tripeptide + H2O => L-alanine-D-glutamate-meso-2,6-diaminoheptanedioate + N-Acetyl-D-glucosamine(anhydrous)N-Acetylmuramic acid  (periplasm)

4. N-Acetyl-D-glucosamine(anhydrous)N-Acetylmuramyl-tetrapeptide amidase (periplasm)
   N-Acetyl-D-glucosamine(anhydrous)N-Acetylmuramyl-tetrapeptide + H2O => L-alanine-D-glutamate-meso-2,6-diaminoheptanedioate-D-alanine + N-Acetyl-D-glucosamine(anhydrous)N-Acetylmuramic acid  (periplasm)

Subsystem: Murein Recycling